Pentose phosphate pathway in Nasonia vitripennis

Class: Carbohydrate degradation. Proteins placed by automatic annotation (unreviewed entries).

Sub-pathway: D-ribose 5-phosphate from D-ribulose 5-phosphate (non-oxidative stage)
Step 1 of 1: ribose-5-phosphate isomerase (EC 5.3.1.6). Genes: LOC100124198 (A0A7M7G8M5)
  aldehydo-D-ribose 5-phosphate = D-ribulose 5-phosphate [RHEA:14657]

Sub-pathway: D-glyceraldehyde 3-phosphate and beta-D-fructose 6-phosphate from D-ribose 5-phosphate and D-xylulose 5-phosphate (non-oxidative stage)
Step 2 of 3: transaldolase (EC 2.2.1.2). Genes: 100115508 (A0A7M7H4K4)
  D-sedoheptulose 7-phosphate + D-glyceraldehyde 3-phosphate = D-erythrose 4-phosphate + beta-D-fructose 6-phosphate [RHEA:17053]

Sub-pathway: D-ribulose 5-phosphate from D-glucose 6-phosphate (oxidative stage)
Step 1 of 3: glucose-6-phosphate dehydrogenase (NADP(+)) (EC 1.1.1.49); glucose-6-phosphate dehydrogenase [NAD(P)(+)] (EC 1.1.1.363). Genes: LOC100120232 (A0A7M7GDQ2), 100115674 (A0A7M7LLA0)
  D-glucose 6-phosphate + NADP(+) = 6-phospho-D-glucono-1,5-lactone + NADPH + H(+) [RHEA:15841]
Step 2 of 3: 6-phosphogluconolactonase (EC 3.1.1.31). Genes: 100119366 (A0A7M7G857)
  6-phospho-D-glucono-1,5-lactone + H2O = 6-phospho-D-gluconate + H(+) [RHEA:12556]
Step 3 of 3: phosphogluconate dehydrogenase (NADP(+)-dependent, decarboxylating) (EC 1.1.1.44). Genes: 100120510 (A0A7M7GBH5)
  6-phospho-D-gluconate + NADP(+) = D-ribulose 5-phosphate + CO2 + NADPH [RHEA:10116]
